Tetrahydrofolate biosynthesis in Salinarimonas soli

Class: Cofactor biosynthesis. Proteins placed by automatic annotation (unreviewed entries).

Sub-pathway: 2-amino-4-hydroxy-6-hydroxymethyl-7,8-dihydropteridine diphosphate from 7,8-dihydroneopterin triphosphate
Step 3 of 4: dihydroneopterin aldolase (EC 4.1.2.25). Genes: folB (F0L46_10870, A0A5B2VDA1)
  7,8-dihydroneopterin = 6-hydroxymethyl-7,8-dihydropterin + glycolaldehyde [RHEA:10540]

Sub-pathway: 7,8-dihydrofolate from 2-amino-4-hydroxy-6-hydroxymethyl-7,8-dihydropteridine diphosphate and 4-aminobenzoate
Step 1 of 2: dihydropteroate synthase (EC 2.5.1.15). Genes: folP (F0L46_10875, A0A5B2VEW0)
  (7,8-dihydropterin-6-yl)methyl diphosphate + 4-aminobenzoate = 7,8-dihydropteroate + diphosphate [RHEA:19949]
Step 2 of 2: tetrahydrofolate synthase (EC 6.3.2.17); dihydrofolate synthase (EC 6.3.2.12). Genes: F0L46_07830 (A0A5B2VEC7)
  (6S)-5,6,7,8-tetrahydrofolyl-(gamma-L-Glu)(n) + L-glutamate + ATP = (6S)-5,6,7,8-tetrahydrofolyl-(gamma-L-Glu)(n+1) + ADP + phosphate + H(+) [RHEA:10580]
  7,8-dihydropteroate + L-glutamate + ATP = 7,8-dihydrofolate + ADP + phosphate + H(+) [RHEA:23584]
  10-formyltetrahydrofolyl-(gamma-L-Glu)(n) + L-glutamate + ATP = 10-formyltetrahydrofolyl-(gamma-L-Glu)(n+1) + ADP + phosphate + H(+) [RHEA:51904]
  (6R)-5,10-methylenetetrahydrofolyl-(gamma-L-Glu)(n) + L-glutamate + ATP = (6R)-5,10-methylenetetrahydrofolyl-(gamma-L-Glu)(n+1) + ADP + phosphate + H(+) [RHEA:51912]

Sub-pathway: 5,6,7,8-tetrahydrofolate from 7,8-dihydrofolate
Step 1 of 1: dihydrofolate reductase (EC 1.5.1.3). Genes: F0L46_02730 (A0A5B2VV82)
  (6S)-5,6,7,8-tetrahydrofolate + NADP(+) = 7,8-dihydrofolate + NADPH + H(+) [RHEA:15009]
